Ubiquinone and other terpenoid-quinone biosynthesis in Bifidobacterium kashiwanohense DSM 21854
Subsystem of AGORA2 Bifidobacterium kashiwanohense DSM 21854, a genome-scale metabolic model of Bifidobacterium kashiwanohense DSM 21854, version 2.01. It holds 19 reactions.

- 2-Octaprenyl-3-methyl-6-methoxy-1,4-benzoquinone + NADPH + O2 → H2O + NADP+ + 2-Octaprenyl-3-methyl-5-hydroxy-6-methoxy-1,4-benzoquinone in the cytosol. oxidoreductase (EC 1.14.13.-), no gene assigned.
- S-Adenosyl-L-methionine + 2-Octaprenyl-3-methyl-5-hydroxy-6-methoxy-1,4-benzoquinone ⇌ S-Adenosyl-L-homocysteine + Ubiquinone-8 in the cytosol. 3-demethylubiquinone-9 3-o-methyltransferase (EC 2.1.1.64), no gene assigned.
- 2-Demethylmenaquinone 8 + S-Adenosyl-L-methionine ⇌ S-Adenosyl-L-homocysteine + H+ + Menaquinone 8 in the cytosol. S-adenosylmethione:2-demthylmenaquinone methyltransferase (menaquinone 8), no gene assigned.
- chorismate → 4-hydroxybenzoate + Pyruvate in the cytosol. Chorismate pyruvate lyase (EC 4.1.3.40), no gene assigned.
- 4-hydroxybenzoate + all-trans-Octaprenyl diphosphate → 3-Octaprenyl-4-hydroxybenzoate + Diphosphate in the cytosol. Hydroxybenzoate octaprenyltransferase (EC 2.5.1.39), no gene assigned.
- 3-Octaprenyl-4-hydroxybenzoate + H+ → 2-Octaprenylphenol + CO2 in the cytosol. Octaprenyl-hydroxybenzoate decarboxylase (EC 4.1.1.-), no gene assigned.
- 2-Octaprenylphenol + 2 ATP + 3 H2O + NAD+ → 2-Octaprenyl-6-hydroxyphenol + 2 ADP + 3 H+ + NADH + 2 phosphate in the cytosol. 2-Octaprenylphenol hydroxylase (anaerobic), no gene assigned.
- 2-Octaprenyl-6-hydroxyphenol + S-Adenosyl-L-methionine → 2-Octaprenyl-6-methoxyphenol + S-Adenosyl-L-homocysteine + H+ in the cytosol. 2-octaprenyl-6-hydroxyphenol methylase (EC 2.1.1.222, 2.1.1.64), no gene assigned.
- 2-Octaprenyl-6-methoxyphenol + O2 → 2-Octaprenyl-6-methoxy-1,4-benzoquinone + H2O in the cytosol. 2-octaprenyl-6-methoxyphenol hydroxylase (EC 1.14.13.-), no gene assigned.
- 2-Octaprenyl-6-methoxyphenol + 2 ATP + 3 H2O + NAD+ → 2-Octaprenyl-6-methoxy-1,4-benzoquinol + 2 ADP + 3 H+ + NADH + 2 phosphate in the cytosol. 2-octaprenyl-6-methoxyphenol hydroxylase (anaerobic) (EC 1.14.13.-), no gene assigned.
- 2-Octaprenyl-6-methoxy-1,4-benzoquinol + S-Adenosyl-L-methionine → 2-Octaprenyl-3-methyl-6-methoxy- 1,4-benzoquinol + S-Adenosyl-L-homocysteine + H+ in the cytosol. 2-Octaprenyl-6-methoxy-benzoquinol methylase (EC 2.1.1.201), no gene assigned.
- 2-Octaprenyl-3-methyl-6-methoxy- 1,4-benzoquinol + 2 ATP + 3 H2O + NAD+ → 2-Octaprenyl-3-methyl-5-hydroxy-6-methoxy-1,4-benzoquinol + 2 ADP + 3 H+ + NADH + 2 phosphate in the cytosol. 2-Octaprenyl-3-methyl-6-methoxy-1,4-benzoquinol hydroxylase (anaerobic) (EC 1.14.13.-), no gene assigned.
- 2-Octaprenyl-3-methyl-5-hydroxy-6-methoxy-1,4-benzoquinol + S-Adenosyl-L-methionine → S-Adenosyl-L-homocysteine + H+ + Ubiquinol-8 in the cytosol. 3-Dimethylubiquinonol 3-methyltransferase (EC 2.1.1.64), no gene assigned.
- 2-Oxoglutarate + H+ + Isochorismate ⇌ 2-Succinyl-6-hydroxy-2,4-cyclohexadiene-1-carboxylate + CO2 + Pyruvate in the cytosol. 2 succinyl 6 hydroxy 2 4 cyclohexadiene 1 carboxylate synthase (EC 4.2.99.20, 2.2.1.9), no gene assigned.
- 2-Succinyl-6-hydroxy-2,4-cyclohexadiene-1-carboxylate → H2O + o-Succinylbenzoate in the cytosol. O-succinylbenzoate-CoA synthase (EC 4.2.1.-), no gene assigned.
- ATP + CoA + o-Succinylbenzoate → AMP + Diphosphate + O-Succinylbenzoyl-CoA in the cytosol. o-succinylbenzoate-CoA ligase (EC 6.2.1.26), no gene assigned.
- O-Succinylbenzoyl-CoA → CoA + 1,4-Dihydroxy-2-naphthoate in the cytosol. naphthoate synthase (EC 4.1.3.36), no gene assigned.
- 1,4-Dihydroxy-2-naphthoate + H+ + all-trans-Octaprenyl diphosphate → 2-Demethylmenaquinol 8 + CO2 + Diphosphate in the cytosol. 1,4-dihydroxy-2-naphthoate octaprenyltransferase (EC 2.5.1.74), no gene assigned.
- chorismate → Isochorismate in the cytosol. Isochorismate Synthase, no gene assigned.